Phytoene biosynthesis in Promicromonospora sukumoe

Class: Carotenoid biosynthesis. Proteins placed by automatic annotation (unreviewed entries).

Other members. Genes: FHX71_003307 (A0A7W3JAR0)
